Pathway: Peroxisome - Cohnella herbarum
KEGG pathway cheb04146
Organism: Cohnella herbarum (Prokaryotes > Bacteria > Bacilli > Cohnella)
The steps and any description are KEGG's general ones. This genome's genes are matched to them by orthology.
Class: Cellular Processes > Transport and catabolism

Peroxisomes are essential organelles that play a key role in redox signalling and lipid homeostasis. They contribute to many crucial metabolic processes such as fatty acid oxidation, biosynthesis of ether lipids and free radical detoxification. The biogenesis of peroxisomes starts with the early peroxins PEX3, PEX16 and PEX19 and proceeds via several steps. The import of membrane proteins into peroxisomes needs PEX19 for recognition, targeting and insertion via docking at PEX3. Matrix proteins in the cytosol are recognized by peroxisomal targeting signals (PTS) and transported to the docking complex at the peroxisomal membrane. Peroxisomes' deficiencies lead to severe and often fatal inherited peroxisomal disorders (PD). PDs are usually classified in two groups. The first group is disorders of peroxisome biogenesis which include Zellweger syndrome, and the second group is single peroxisomal enzyme deficiencies.

Genes
icd (HH215_12715): NADP-dependent isocitrate dehydrogenase [K00031; EC 1.1.1.42]
HH215_28685: long-chain fatty acid--CoA ligase [K01897; EC 6.2.1.3]
HH215_16085: catalase [K03781; EC 1.11.1.6]
HH215_17475: superoxide dismutase [K04564; EC 1.15.1.1]
HH215_17550: superoxide dismutase [K04564; EC 1.15.1.1]
